16S rRNA modification in Pelolinea submarina MO-CFX1

Genome GCF_003966975.1 (Chloroflexota); 10 of 16 orthologous groups present.

- RsmA, 16S rRNA A1518 and A1519 N6-dimethyltransferase RsmA/KsgA/DIM1 (COG0030; EC 2.1.1.182): Pelsub_RS04015 (WP_116225815.1, 279 aa)
  adenosine(1518)/adenosine(1519) in 16S rRNA + 4 S-adenosyl-L-methionine = N(6)-dimethyladenosine(1518)/N(6)-dimethyladenosine(1519) in 16S rRNA + 4 S-adenosyl-L-homocysteine + 4 H(+)
- RsmB, 16S rRNA C967 or C1407 C5-methylase, RsmB/RsmF family (COG0144; EC 2.1.1.176): Pelsub_RS13485 (WP_116225559.1, 485 aa)
  cytidine(967) in 16S rRNA + S-adenosyl-L-methionine = 5-methylcytidine(967) in 16S rRNA + S-adenosyl-L-homocysteine + H(+)
- RsmD, 16S rRNA G966 N2-methylase RsmD (COG0742; EC 2.1.1.171): Pelsub_RS08940 (WP_116224076.1, 184 aa)
  guanosine(966) in 16S rRNA + S-adenosyl-L-methionine = N(2)-methylguanosine(966) in 16S rRNA + S-adenosyl-L-homocysteine + H(+)
- RsmE, 16S rRNA U1498 N3-methylase RsmE (COG1385; EC 2.1.1.193): Pelsub_RS13505 (WP_116225563.1, 262 aa)
  uridine(1498) in 16S rRNA + S-adenosyl-L-methionine = N(3)-methyluridine(1498) in 16S rRNA + S-adenosyl-L-homocysteine + H(+)
- RsmG, 16S rRNA G527 N7-methylase RsmG (COG0357; EC 2.1.1.170): Pelsub_RS07800 (WP_116224286.1, 236 aa)
  guanosine(527) in 16S rRNA + S-adenosyl-L-methionine = N(7)-methylguanosine(527) in 16S rRNA + S-adenosyl-L-homocysteine
- RmsH, 16S rRNA C1402 N4-methylase RsmH (COG0275; EC 2.1.1.199): Pelsub_RS06915 (WP_116224454.1, 313 aa)
  cytidine(1402) in 16S rRNA + S-adenosyl-L-methionine = N(4)-methylcytidine(1402) in 16S rRNA + S-adenosyl-L-homocysteine + H(+)
- RsmI, 16S rRNA C1402 (ribose-2'-O) methylase RsmI (COG0313; EC 2.1.1.198): Pelsub_RS05995 (WP_116224633.1, 222 aa), Pelsub_RS13515 (WP_116225565.1, 223 aa)
  cytidine(1402) in 16S rRNA + S-adenosyl-L-methionine = 2'-O-methylcytidine(1402) in 16S rRNA + S-adenosyl-L-homocysteine + H(+)
- RimM, 16S rRNA maturation factor RimM (COG0806): Pelsub_RS08065 (WP_116224237.1, 187 aa)
- RsuA, 16S rRNA U516 or 23S rRNA U2605 pseudouridylate synthase RsuA (COG1187; EC 5.4.99.19): Pelsub_RS08965 (WP_116224071.1, 240 aa)
  uridine(516) in 16S rRNA = pseudouridine(516) in 16S rRNA
- YbeY, 16S rRNA maturation RNase YbeY (COG0319): Pelsub_RS09175 (WP_116224031.1, 144 aa)
Not found in this genome: RsmC (COG2813), IMP4 (COG2136), Nop10 (COG2260), Tsr3 (COG2042), GAR1 (COG3277), RlmE (COG0293)
